Organism: Candidatus Electronema aureum. Proteins placed by automatic annotation (unreviewed entries).

Sub-pathway: N(2)-acetyl-L-ornithine from L-glutamate
Step 1 of 4: amino-acid N-acetyltransferase (EC 2.3.1.1); glutamate N-acetyltransferase (EC 2.3.1.35). Genes: argJ (CDV28_11510, A0A521G1I3)
  L-glutamate + acetyl-CoA = N-acetyl-L-glutamate + CoA + H(+) [RHEA:24292]
  N(2)-acetyl-L-ornithine + L-glutamate = N-acetyl-L-glutamate + L-ornithine [RHEA:15349]
Step 2 of 4: acetylglutamate kinase (EC 2.7.2.8). Genes: argB (CDV28_10298, A0A521G4M5)
  N-acetyl-L-glutamate + ATP = N-acetyl-L-glutamyl 5-phosphate + ADP [RHEA:14629]
Step 3 of 4: N-acetyl-gamma-glutamyl-phosphate reductase (EC 1.2.1.38). Genes: argC (CDV28_14019, A0A521FZP1)
  N-acetyl-L-glutamate 5-semialdehyde + phosphate + NADP(+) = N-acetyl-L-glutamyl 5-phosphate + NADPH + H(+) [RHEA:21588]
Step 4 of 4: acetylornithine transaminase (EC 2.6.1.11). Genes: argD (CDV28_11719, A0A521G1A0)
  N(2)-acetyl-L-ornithine + 2-oxoglutarate = N-acetyl-L-glutamate 5-semialdehyde + L-glutamate [RHEA:18049]

Sub-pathway: carbamoyl phosphate from bicarbonate
Step 1 of 1: carbamoyl-phosphate synthase (glutamine-hydrolyzing) (EC 6.3.5.5). Genes: carA (CDV28_13025, A0A521FZZ0)
  hydrogencarbonate + L-glutamine + 2 ATP + H2O = carbamoyl phosphate + L-glutamate + 2 ADP + phosphate + 2 H(+) [RHEA:18633]
  L-glutamine + H2O = L-glutamate + NH4(+) [RHEA:15889]
Step 1 of 1: carbamoyl-phosphate synthase (glutamine-hydrolyzing) (EC 6.3.5.5); carbamoyl-phosphate synthase (ammonia) (EC 6.3.4.16). Genes: carB (CDV28_13024, A0A521FZX7)
  hydrogencarbonate + L-glutamine + 2 ATP + H2O = carbamoyl phosphate + L-glutamate + 2 ADP + phosphate + 2 H(+) [RHEA:18633]
  hydrogencarbonate + NH4(+) + 2 ATP = carbamoyl phosphate + 2 ADP + phosphate + 2 H(+) [RHEA:18029]

Sub-pathway: L-arginine from L-ornithine and carbamoyl phosphate
Step 2 of 3: argininosuccinate synthase (EC 6.3.4.5). Genes: argG (CDV28_12012, A0A521G0V7)
  L-citrulline + L-aspartate + ATP = 2-(N(omega)-L-arginino)succinate + AMP + diphosphate + H(+) [RHEA:10932]
Step 3 of 3: argininosuccinate lyase (EC 4.3.2.1). Genes: argH (CDV28_12011, A0A521G0W4)
  2-(N(omega)-L-arginino)succinate = fumarate + L-arginine [RHEA:24020]

Pathway: L-arginine biosynthesis (amino-acid biosynthesis) in Candidatus Electronema aureum.
